Glutathione metabolism in Sphingomonas sanxanigenens DSM 19645 = NX02

Class: Sulfur metabolism. Proteins placed by automatic annotation (unreviewed entries).

Member: gamma-glutamyltransferase (EC 2.3.2.2); glutathione gamma-glutamate hydrolase (EC 3.4.19.13). Genes: NX02_24665 (W0ALK7)
  an N-terminal (5-L-glutamyl)-[peptide] + an alpha-amino acid = 5-L-glutamyl amino acid + an N-terminal L-alpha-aminoacyl-[peptide] [RHEA:23904]
  an S-substituted glutathione + H2O = an S-substituted L-cysteinylglycine + L-glutamate [RHEA:59468]
  glutathione + H2O = L-cysteinylglycine + L-glutamate [RHEA:28807]
